MapMan bin: Protein modification > phosphorylation > AGC protein kinase superfamily > protein kinase (AGC-VII/NDR)
Species: Eucalyptus grandis
Database: MapMan bin assignment (PLAZA 5.0)
Identifier: 18.4.6.4
Parent bin: Protein modification > phosphorylation > AGC protein kinase superfamily

Genes assigned to this bin (5):
LOC104437864, Eucgr.F00222, LOC104428127, LOC104414480, LOC104438068
